Chorismate biosynthesis in Perkinsus chesapeaki

Class: Metabolic intermediate biosynthesis. Proteins placed by automatic annotation (unreviewed entries).

Sub-pathway: chorismate from D-erythrose 4-phosphate and phosphoenolpyruvate
Step 6 of 7: 3-phosphoshikimate 1-carboxyvinyltransferase (EC 2.5.1.19); shikimate kinase (EC 2.7.1.71). Genes: FOL47_008506 (A0A7J6MU93)
  3-phosphoshikimate + phosphoenolpyruvate = 5-O-(1-carboxyvinyl)-3-phosphoshikimate + phosphate [RHEA:21256]
  shikimate + ATP = 3-phosphoshikimate + ADP + H(+) [RHEA:13121]
Step 7 of 7: chorismate synthase (EC 4.2.3.5). Genes: FOL47_004946 (A0A7J6MYV1)
  5-O-(1-carboxyvinyl)-3-phosphoshikimate = chorismate + phosphate [RHEA:21020]
